superpathway of thiamine diphosphate biosynthesis III (eukaryotes)

Organism: Manihot esculenta
Source: CassavaCyc table of unknown date (computationally predicted pathway/genome database)

Identifier: THISYNARA-PWY
Synonyms: vitamin B1 biosynthesis IV (eukaryotes); thiamine diphosphate biosynthesis (plants)
Pathway class: Thiamine Biosynthesis
Sub-pathways: thiazole biosynthesis III (eukaryotes); thiamine diphosphate biosynthesis IV (eukaryotes); 4-amino-2-methyl-5-diphosphomethylpyrimidine biosynthesis
Evidence in the reference record: computational

Summary (from the reference record of this pathway):
General Background Thiamine diphosphate, also known as vitamin B1, is known to play a fundamental role in energy metabolism. It is an essential cofactor for a variety of enzymes such as transketolase, pyruvate dehydrogenase, pyruvate decarboxylase, and α-ketoglutarate dehydrogenase [PMID 15326535]. Its discovery followed from the original early research on the anti-beriberi factor found in rice bran. Beriberi, a neurological disease, was particularly prevalent in Asia, where the refining of rice resulted in the removal of the thiamine-containing husk. Thiamine is synthesized de novo by microorganisms, plants and some lower eukaryotes (e.g. Plasmodium), but not by higher eukaryotes, which must obtain it through their diet. About This Pathway The thiamine biosynthesis pathway illustrated here has been most extensively studied in the yeast Saccharomyces cerevisiae and the plant Arabidopsis thaliana col. Thiamine phosphate is formed by the coupling of two moieties, the pyrimidine 4-amino-2-methyl-5-(diphosphomethyl)pyrimidine and the thiazole 4-methyl-5-(2-phosphooxyethyl)thiazole, which are produced by two different pathways. In eukaryotes thiamine phosphate is first dephosphorylated intothiamine, which is diphosphorylated to thiamine diphosphate, the activive form of thiamine. The occurrence of thiamine triphosphate in plants has also been demonstrated; however the physiological function of that compound remains to be shown [PMID 12943234]. While many of the enzymes involved in eukaryotic thiamine biosynthesis have been identified, most of the enzymes have not been extensively characterized at a biochemical level. Moreover, several steps in the pathway require further clarification. For example, the source of the sulfur in thiazole has not been identified, and the gene encoding the putative TMP phosphatase has not been discovered. The subcellular compartmentalization of thiamine biosynthesis is also a subject of on-going investigation. The Arabidopsis proteins TH1, ThiC, and TH1 all localize to the chloroplasts [PMID 18048325, 18332905, 17174261, 11575719], but THI1 can also localize to the mitochondria [PMID 11575719]. The downstream TPK1 and TPK2 enzymes are both cytosolic in Arabidopsis [PMID 17611796], suggesting that intermediates in the vitamin B1 biosynthesis pathway may need to be transported out of organelles for thiamine diphosphate synthesis to be completed. In addition, because TPP is used as a cofactor for enzymes present in different organelles, TPP transporters likely exist as well [PMID 17611796].

Steps:
[4-amino-2-methyl-5-diphosphomethylpyrimidine biosynthesis]
1. S-adenosyl-L-methionine + 5-amino-1-(5-phospho-β-D-ribosyl)imidazole => 4-amino-2-methyl-5-(phosphooxymethyl)pyrimidine + 5'-deoxyadenosine + L-methionine + formate + carbon monoxide + 3 H+ (EC 4.1.99.17; PYRIMSYN1-RXN)
   enzyme: HMP-P synthase, encoded by Manes.01G164200, Manes.02G121700
2. 4-amino-2-methyl-5-(phosphooxymethyl)pyrimidine + ATP => 4-amino-2-methyl-5-(diphosphooxymethyl)pyrimidine + ADP (EC 2.7.4.7; PYRIMSYN3-RXN)
   enzyme: phosphomethylpyrimidine kinase, encoded by Manes.08G141500, Manes.09G146900, Manes.10G122900
[thiazole biosynthesis III (eukaryotes)]
3. glycine + a [protein]-L-cysteine + NAD+ => 2-carboxylate-4-methyl-5-beta-(ethyl adenosine 5-diphosphate) thiazole + nicotinamide + a [protein]-2-aminoprop-2-enoate + 3 H2O + 2 H+ (EC 2.4.2.60; RXNQT-4300)
   enzyme: thiazole synthase (eucaryotic), encoded by Manes.03G123800, Manes.15G075600
4. 2-carboxylate-4-methyl-5-beta-(ethyl adenosine 5-diphosphate) thiazole + H2O => AMP + 4-methyl-5-(2-phosphooxyethyl)thiazole + CO2 + H+ (RXNQT-4301)
   enzyme: 4-methyl-5-(2-phosphonooxyethyl)thiazole synthase, encoded by Manes.03G123800, Manes.15G075600
[thiamine diphosphate biosynthesis IV (eukaryotes)]
5. 4-methyl-5-(2-phosphooxyethyl)thiazole + 4-amino-2-methyl-5-(diphosphooxymethyl)pyrimidine + H+ => thiamine phosphate + diphosphate (EC 2.5.1.3; THI-P-SYN-RXN)
   enzyme: thiamine phosphate synthase, encoded by Manes.10G122900, Manes.18G000600
6. thiamine phosphate + H2O => thiamine + phosphate (EC 3.1.3.100; RXNQT-4191)
   no enzyme is linked to this step in the database
7. thiamine + ATP => H+ + thiamine diphosphate + AMP (EC 2.7.6.2; THIAMIN-PYROPHOSPHOKINASE-RXN)
   enzyme: thiamine pyrophosphokinase, encoded by Manes.01G217400, Manes.05G063600, Manes.16G071100

Genes (11): Manes.01G164200, Manes.02G121700, Manes.08G141500, Manes.09G146900, Manes.10G122900, Manes.03G123800, Manes.15G075600, Manes.18G000600, Manes.01G217400, Manes.05G063600, Manes.16G071100
